Serine biosynthesis in Crassaminicella indica 143-21

Genome GCF_019203185.1 (Clostridia); 3 of 4 orthologous groups present.

- SerA, Phosphoglycerate dehydrogenase (COG0111; EC 1.1.1.95): KVH43_RS05160 (WP_218283787.1, 530 aa)
- SerB, Phosphoserine phosphatase (COG0560; EC 3.1.3.3): KVH43_RS01190 (WP_218283114.1, 240 aa)
- GlyA, Glycine/serine hydroxymethyltransferase (COG0112; EC 2.1.2.1): KVH43_RS11390 (WP_218284154.1, 410 aa)
Not found in this genome: SerC (COG1932)
